PpGpp biosynthesis in Brevibacillus nitrificans

Class: Purine metabolism. Proteins placed by automatic annotation (unreviewed entries).

Sub-pathway: ppGpp from GTP
Step 1 of 2: GTP diphosphokinase (EC 2.7.6.5). Genes: EDM59_17940 (A0A3M8D8C7)
  GTP + ATP = guanosine 3'-diphosphate 5'-triphosphate + AMP [RHEA:22088]

Not placed at a step:
Other members. Genes: EDM59_24115 (A0A3M8CX70), EDM59_04690 (A0A3M8DK81)
